Disease: Ocular Paraneoplastic Syndromes
Species: Mus musculus
Database: Rat Genome Database disease ontology annotations
Description: Ocular manifestations secondary to various NEOPLASMS in which antibodies to antigens of the primary tumor cross-react with ocular antigens. This autoimmune response often leads to visual loss and other ocular dysfunctions.
Identifier: DOID:9004626
Synonyms: Bilateral Diffuse Uveal Melanocytic Proliferation, Paraneoplastic; Cancer-Associated Retinopathies; Cancer Associated Retinopathy; Melanoma-Associated Retinopathies; Melanoma Associated Retinopathy; Ocular Paraneoplastic Disease
Parent terms: is a Eye Neoplasms; is a Paraneoplastic Syndromes
Evidence codes: ISO sequence orthology

Genes annotated directly (1):
- Hspa8 (heat shock protein family A (Hsp70) member 8): ISO PMID:10586938
